# Rrp15
Organism: Rattus norvegicus (translated from human by orthology)
Evidence: text mining, prediction, high-throughput screens or automatic expansion of pathway diagrams; not curated as such by hand
Identifier: Q5M947
Protein name: RRP15-like protein

Text-mined or predicted regulation:
- Transcription factors without a cited paper, each regulates transcription of Rrp15: A0A8I5ZMQ8, A6IHU9, Egr1, Ets1, Foxa1, Foxp1, Mitf, Tfap2c [PAZAR, DoRothEA confidence D]; A6JL60 [ENCODE-proximal]; Tp53 [ARACNe-GTEx, PAZAR, DoRothEA confidence D]